Porphyrin and chlorophyll metabolism in unclassified Clostridiales 3 (metagenomic species pangenome msp_1712)
Subsystem of Gut microbiome atlas model msp_1712, a genome-scale metabolic model of unclassified Clostridiales 3 (metagenomic species pangenome msp_1712). It holds 8 reactions.
The model file names no subsystems; reactions are grouped by the subsystem or pathway that their identifiers have in BiGG, VMH, KEGG or MetaCyc, so a group may be only a fragment of its pathway.

- 2 5-Aminolevulinate => 2 H2O + H+ + Porphobilinogen in the cytosol. 5-Aminolevulinate hydro-lyase(adding 5-aminolevulinate and (EC 4.2.1.24), no gene assigned.
- H2O + 4 Porphobilinogen => 4 NH3 + Hydroxymethylbilane in the cytosol. Porphobilinogen ammonia-lyase (polymerizing) (EC 2.5.1.61, 4.3.1.8), no gene assigned.
- Hydroxymethylbilane <=> H2O + UroporphyrinogenIII in the cytosol. Hydroxymethylbilane hydro-lyase(cyclizing) (EC 4.2.1.75), no gene assigned.
- Protoporphyrin + Fe2+ => Heme + 2 H+ in the cytosol. Protoporphyrin ferro-lyase (EC 4.99.1.1), no gene assigned.
- 5-Aminolevulinate <=> L-Glutamate1-semialdehyde in the cytosol. (S)-4-Amino-5-oxopentanoate 4,5-aminomutase (EC 5.4.3.8), no gene assigned.
- NADPH + H+ + L-Glutamyl-tRNA-Glu <=> NADP + L-Glutamate1-semialdehyde + tRNA-Glu in the cytosol. L-glutamate-semialdehyde: NADP+ (EC 1.2.1.70), no gene assigned.
- ATP + L-Glutamate + H+ + tRNA-Glu => PPi + AMP + L-Glutamyl-tRNA-Glu in the cytosol. L-Glutamate:tRNA(Glu) ligase (AMP-forming) (EC 6.1.1.17, 6.1.1.24), no gene assigned.
- 2 S-Adenosyl-L-methionine + CoproporphyrinogenIII <=> 2 CO2 + 2 L-Methionine + ProtoporphyrinogenIX + 2 5'-Deoxyadenosine in the cytosol. coproporphyrinogen-III:S-adenosyl-L-methionine (EC 1.3.99.22), no gene assigned.